Organism: Pisum sativum
Source: MapMan bin assignment (PLAZA 5.0)

Formylmethionine deformylase (3):
Psat7g255920 Psat3g166600 Psat5g301200

MapMan bin: Protein biosynthesis > organelle machinery > peptide deformylation
Identifier: 17.7.6
Parent bin: Protein biosynthesis > organelle machinery
Child terms with annotated genes: Protein biosynthesis > organelle machinery > peptide deformylation > formylmethionine deformylase (PDF) (3)
